EMBL GEMs Bordetella parapertussis Bpp5: Murein Recycling
Organism: Bordetella parapertussis Bpp5
31 reactions and 20 genes.
The model file names no subsystems; reactions are grouped by the subsystem or pathway that their identifiers have in BiGG, VMH, KEGG or MetaCyc, so a group may be only a fragment of its pathway.

- H2O + Two disacharide linked murein units, pentapeptide crosslinked tetrapeptide (A2pm->D-ala) (middle of chain) → Two linked disacharide pentapeptide and tetrapeptide murein units (uncrosslinked, middle of chain) in the periplasm. Murein D,D-endopeptidase (murein5px4p) (periplasm), encoded by YP_006897235.1 or YP_006897299.1.
- H2O + Three disacharide linked murein units (tetrapeptide crosslinked tetrapeptide (A2pm->D-ala) & tetrapeptide corsslinked tetrapeptide (A2pm->D-ala)) (middle of chain) → Three disacharide linked murein units (tetrapeptide crosslinked tetrapeptide (A2pm->D-ala), one uncrosslinked tetrapaptide) (middle of chain) in the periplasm. Murein D,D-endopeptidase (murein4px4px4p) (periplasm), encoded by YP_006897235.1 or YP_006897299.1.
- Three disacharide linked murein units (tetrapeptide crosslinked tetrapeptide (A2pm->D-ala), one uncrosslinked tetrapaptide) (middle of chain) → N-Acetyl-D-glucosamine(anhydrous)N-Acetylmuramyl-tetrapeptide + Two disacharide linked murein units, tetrapeptide corsslinked tetrapeptide (A2pm->D-ala) (middle of chain) in the periplasm. Murein lytic transglycosylase (murein4px4p4p) (periplasm), encoded by YP_006894285.1 or YP_006895603.1 or YP_006895630.1 or YP_006897290.1 or YP_006897645.1 or YP_006897951.1.
- N-Acetyl-D-glucosamine(anhydrous)N-Acetylmuramyl-tetrapeptide + H2O → L-alanine-D-glutamate-meso-2,6-diaminoheptanedioate-D-alanine + N-Acetyl-D-glucosamine(anhydrous)N-Acetylmuramic acid in the periplasm. N-Acetyl-D-glucosamine(anhydrous)N-Acetylmuramyl-tetrapeptide amidase (periplasm), encoded by YP_006895050.1.
- L-alanine-D-glutamate-meso-2,6-diaminoheptanedioate-D-alanine + H2O → L-alanine-D-glutamate-meso-2,6-diaminoheptanedioate + D-Alanine in the periplasm. Tetrapeptide L,D-carboxypeptidase (periplasm), no gene assigned.
- ATP [cytosol] + H2O [cytosol] + L-alanine-D-glutamate-meso-2,6-diaminoheptanedioate [periplasm] → L-alanine-D-glutamate-meso-2,6-diaminoheptanedioate [cytosol] + ADP [cytosol] + H+ [cytosol] + Phosphate [cytosol]. Tripeptide (LalaDgluMdap) transport via ABC system (periplasm), no gene assigned.
- L-alanine-D-glutamate-meso-2,6-diaminoheptanedioate + ATP + UDP-N-acetylmuramate → ADP + H+ + Phosphate + UDP-N-acetylmuramoyl-L-alanyl-D-gamma-glutamyl-meso-2,6-diaminopimelate in the cytosol. UDP-N-acetylmuramate:L-alanyl-gamma-D-glutamyl-meso-diaminopimelate ligase, encoded by YP_006897740.1.
- N-Acetyl-D-glucosamine(anhydrous)N-Acetylmuramic acid [periplasm] + H+ [periplasm] → N-Acetyl-D-glucosamine(anhydrous)N-Acetylmuramic acid [cytosol] + H+ [cytosol]. GlcNAc-anhMurNAc transport in via proton symport (periplasm), encoded by YP_006897889.1.
- N-Acetyl-D-glucosamine(anhydrous)N-Acetylmuramic acid + H2O → N-Acetyl-D-glucosamine + 1,6-anhydrous-N-Acetylmuramate in the cytosol. N-Acetyl-D-glucosamine(anhydrous)N-Acetylmuramyl beta -1,4-N-acetylglucosaminidase, encoded by YP_006896918.1.
- N-Acetyl-D-glucosamine + ATP → N-Acetyl-D-glucosamine 6-phosphate + ADP + H+ in the cytosol. N-acetylglucosamine kinase (EC 2.7.1.59), no gene assigned.
- 1,6-anhydrous-N-Acetylmuramate + ATP + H2O → N-acetylmuramate 6-phosphate + ADP + H+ in the cytosol. 1,6-anhydrous-N-Acetylmuramate kinase, encoded by YP_006897702.1.
- N-Acetyl-D-glucosamine(anhydrous)N-Acetylmuramyl-tetrapeptide [periplasm] + H+ [periplasm] → N-Acetyl-D-glucosamine(anhydrous)N-Acetylmuramyl-tetrapeptide [cytosol] + H+ [cytosol]. GlcNAc-anhMurNAc tetrapeptide transport in via proton symport (periplasm), encoded by YP_006897889.1.
- N-Acetyl-D-glucosamine(anhydrous)N-Acetylmuramyl-tetrapeptide + H2O → L-alanine-D-glutamate-meso-2,6-diaminoheptanedioate-D-alanine + N-Acetyl-D-glucosamine(anhydrous)N-Acetylmuramic acid in the cytosol. N-Acetyl-D-glucosamine(anhydrous)N-Acetylmuramyl-tetrapeptide amidase, encoded by YP_006894545.1.
- L-alanine-D-glutamate-meso-2,6-diaminoheptanedioate-D-alanine + H2O → L-alanine-D-glutamate-meso-2,6-diaminoheptanedioate + D-Alanine in the cytosol. Tetrapeptide L,D-carboxypeptidase, encoded by YP_006896618.1.
- L-alanine-D-glutamate-meso-2,6-diaminoheptanedioate-D-alanine + ATP + UDP-N-acetylmuramate → ADP + H+ + Phosphate + UDP-N-acetylmuramoyl-L-alanyl-D-gamma-glutamyl-meso-2,6-diaminopimelate-D-alanine in the cytosol. UDP-N-acetylmuramate:L-alanyl-gamma-D-glutamyl-meso-diaminopimelate-D-alanine ligase, encoded by YP_006897740.1.
- H2O + UDP-N-acetylmuramoyl-L-alanyl-D-gamma-glutamyl-meso-2,6-diaminopimelate-D-alanine → D-Alanine + UDP-N-acetylmuramoyl-L-alanyl-D-gamma-glutamyl-meso-2,6-diaminopimelate in the cytosol. UDP-N-acetylmuramoyl-L-alanyl-D-gamma-glutamyl-meso-2,6-diaminopimelate-D-alanine L,D-carboxypeptidase, encoded by YP_006896618.1.
- N-Acetyl-D-glucosamine(anhydrous)N-Acetylmuramyl-tetrapeptide + H2O → D-Alanine + N-Acetyl-D-glucosamine(anhydrous)N-Acetylmuramyl-tripeptide in the cytosol. N-Acetyl-D-glucosamine(anhydrous)N-Acetylmuramyl-tetrapeptide L,D-carboxypeptidase, encoded by YP_006896618.1.
- N-Acetyl-D-glucosamine(anhydrous)N-Acetylmuramyl-tripeptide + H2O → L-alanine-D-glutamate-meso-2,6-diaminoheptanedioate + N-Acetyl-D-glucosamine(anhydrous)N-Acetylmuramic acid in the cytosol. N-Acetyl-D-glucosamine(anhydrous)N-Acetylmuramyl-tripeptide amidase, encoded by YP_006894545.1.
- N-Acetyl-D-glucosamine(anhydrous)N-Acetylmuramyl-tripeptide + H2O → N-Acetyl-D-glucosamine + 1,6-anhydrous-N-Acetylmuramyl-tripeptide in the cytosol. N-Acetyl-D-glucosamine(anhydrous)N-Acetylmuramyl-tripeptide beta -1,4-N-acetylglucosaminidase, encoded by YP_006896918.1.
- 1,6-anhydrous-N-Acetylmuramyl-tripeptide + H2O → L-alanine-D-glutamate-meso-2,6-diaminoheptanedioate + 1,6-anhydrous-N-Acetylmuramate in the cytosol. Anhydrous-N-Acetylmuramyl-tripeptide amidase, encoded by YP_006894545.1.
- N-Acetyl-D-glucosamine(anhydrous)N-Acetylmuramyl-tetrapeptide + H2O → N-Acetyl-D-glucosamine + 1,6-anhydrous-N-Acetylmuramyl-tetrapeptide in the cytosol. N-Acetyl-D-glucosamine(anhydrous)N-Acetylmuramyl-tetrapeptide beta -1,4-N-acetylglucosaminidase, encoded by YP_006896918.1.
- 1,6-anhydrous-N-Acetylmuramyl-tetrapeptide + H2O → L-alanine-D-glutamate-meso-2,6-diaminoheptanedioate-D-alanine + 1,6-anhydrous-N-Acetylmuramate in the cytosol. Anhydrous-N-Acetylmuramyl-tetrapeptide amidase, encoded by YP_006894545.1.
- 1,6-anhydrous-N-Acetylmuramyl-tetrapeptide + H2O → D-Alanine + 1,6-anhydrous-N-Acetylmuramyl-tripeptide in the cytosol. Anhydrous-N-Acetylmuramyl-tetrapeptide L,D-carboxypeptidase, encoded by YP_006896618.1.
- H2O + Two disacharide linked murein units, tetrapeptide corsslinked tetrapeptide (A2pm->D-ala) (middle of chain) → Two linked disacharide tetrapeptide murein units (uncrosslinked, middle of chain) in the periplasm. Murein D,D-endopeptidase (murein4px4p) (periplasm), encoded by YP_006897235.1 or YP_006897299.1.
- Two linked disacharide tetrapeptide murein units (uncrosslinked, middle of chain) → 2 N-Acetyl-D-glucosamine(anhydrous)N-Acetylmuramyl-tetrapeptide in the periplasm. Murein lytic transglycosylase (murein4p4p) (periplasm), encoded by YP_006894285.1 or YP_006895603.1 or YP_006895630.1 or YP_006897290.1 or YP_006897645.1 or YP_006897951.1.
- H2O + Two disacharide linked murein units, tripeptide crosslinked tripeptide (A2pm->A2pm) (middle of chain) → Two linked disacharide tripeptide murein units (uncrosslinked, middle of chain) in the periplasm. Murein L,D-endopeptidase (murein3px3p) (periplasm), encoded by YP_006894949.1 or YP_006895114.1 or YP_006895181.1 or YP_006897266.1 or YP_006897701.1.
- Two linked disacharide tripeptide murein units (uncrosslinked, middle of chain) → 2 N-Acetyl-D-glucosamine(anhydrous)N-Acetylmuramyl-tripeptide in the periplasm. Murein lytic transglycosylase (murein3p3p) (periplasm), encoded by YP_006894285.1 or YP_006895603.1 or YP_006895630.1 or YP_006897290.1 or YP_006897645.1 or YP_006897951.1.
- N-Acetyl-D-glucosamine(anhydrous)N-Acetylmuramyl-tripeptide + H2O → L-alanine-D-glutamate-meso-2,6-diaminoheptanedioate + N-Acetyl-D-glucosamine(anhydrous)N-Acetylmuramic acid in the periplasm. N-Acetyl-D-glucosamine(anhydrous)N-Acetylmuramyl-tripeptide amidase (periplasm), encoded by YP_006895050.1.
- N-Acetyl-D-glucosamine(anhydrous)N-Acetylmuramyl-tripeptide [periplasm] + H+ [periplasm] → N-Acetyl-D-glucosamine(anhydrous)N-Acetylmuramyl-tripeptide [cytosol] + H+ [cytosol]. GlcNAc-anhMurNAc tripeptide transport in via proton symport (periplasm), encoded by YP_006897889.1.
- H2O + Two disacharide linked murein units, pentapeptide corsslinked tripeptide (A2pm->A2pm) (middle of chain) → Two linked disacharide pentapeptide and tripeptide murein units (uncrosslinked, middle of chain) in the periplasm. Murein L,D-endopeptidase (murein5px3p) (periplasm), encoded by YP_006894949.1 or YP_006895114.1 or YP_006895181.1 or YP_006897266.1 or YP_006897701.1.
- Two linked disacharide tetrapeptide and tripeptide murein units (uncrosslinked, middle of chain) → N-Acetyl-D-glucosamine(anhydrous)N-Acetylmuramyl-tripeptide + N-Acetyl-D-glucosamine(anhydrous)N-Acetylmuramyl-tetrapeptide in the periplasm. Murein lytic transglycosylase (murein4p3p) (periplasm), encoded by YP_006894285.1 or YP_006895603.1 or YP_006895630.1 or YP_006897290.1 or YP_006897645.1 or YP_006897951.1.